Organism: Macaca mulatta

Receptors in cell-cell communication lists:
- NRXN1: listed by ConnectomeDB2025; inferred from the human pair; PMID 20519524, 30262834
- NRXN2: listed by ConnectomeDB2025; inferred from the human pair; PMID 20519524
- NRXN3: listed by ConnectomeDB2025; inferred from the human pair; PMID 20519524

Ligand: LRRTM1